Other Amino Acid Metabolism in Hahella chejuensis KCTC 2396
Subsystem of EMBL GEMs Hahella chejuensis KCTC 2396, a genome-scale metabolic model of Hahella chejuensis KCTC 2396. It holds 3 reactions and 3 genes.
The model file names no subsystems; reactions are grouped by the subsystem or pathway that their identifiers have in BiGG, VMH, KEGG or MetaCyc, so a group may be only a fragment of its pathway.

1. Choline dehydrogenase, EC 1.1.1.1
   Choline + NAD+ → Betaine aldehyde + H+ + NADH  (cytosol)
   Genes: WP_011394819.1

2. D amino acid oxidase, EC 1.4.3.3
   D-Alanine + H2O + O2 → Hydrogen peroxide + Ammonium + Pyruvate  (cytosol)
   Genes: WP_011396917.1

3. G glutamyltransferase, EC 2.3.2.2
   L-Alanine + Reduced glutathione → Cys-Gly + 5 L Glutamyl L alanine  (cytosol)
   Genes: WP_011400472.1

Genes: WP_011394819.1, WP_011396917.1, WP_011400472.1